DUMP biosynthesis in Rhodococcus rhodnii LMG 5362

Class: Pyrimidine metabolism. Proteins placed by automatic annotation (unreviewed entries).

Sub-pathway: dUMP from dCTP
Step 1 of 1: dCTP deaminase (dUMP-forming) (EC 3.5.4.30). Genes: dcd (Rrhod_1870, R7WN53)
  dCTP + 2 H2O = dUMP + NH4(+) + diphosphate [RHEA:19205]
